Type II secretion/Type IV pili in Frigidibacter mobilis cai42

Genome GCF_001620265.1 (Alphaproteobacteria); 2 of 27 orthologous groups present.

- GspO, Type II secretion system/type IV prepilin peptidase GspO/PulO/PilD (COG2165): AKL17_RS22950 (WP_066819079.1, 250 aa)
- PilF, Type IV pilus assembly pilotin PilF, contains TPR repeats (COG3063): AKL17_RS21785 (WP_066817605.1, 723 aa)
Not found in this genome: EpsS (COG6003), FimT (COG4970), GspC (COG3031), GspD (COG1450), GspE (COG2804), GspF (COG1459), GspL (COG4972), GspM (COG3166), GspN (COG6001), GspO (COG1989), GspS (COG6002), ComE (COG4796), PulJ (COG4795), PilO (COG3167), FimV (COG3170), PilA (COG4969), PilE (COG4968), PilJ (COG6004), PilT (COG2805), PilV (COG4967), PilW (COG4966), PilX (COG4726), PilY1 (COG3419), PilX2 (COG6006), PilY2 (COG6005)
